One subsystem of EMBL GEMs Bacillus coagulans DSM 1 ATCC 7050, a genome-scale metabolic model of Bacillus coagulans DSM 1 ATCC 7050: 3 reactions and 4 genes.
The model file names no subsystems; reactions are grouped by the subsystem or pathway that their identifiers have in BiGG, VMH, KEGG or MetaCyc, so a group may be only a fragment of its pathway.

1. Glutamine synthetase, EC 6.3.1.2
   ATP + L-Glutamate + Ammonium => ADP + L-Glutamine + H+ + Phosphate  (cytosol)
   Genes: glnA

2. Glutamate synthase (NADPH), EC 1.4.1.13
   2-Oxoglutarate + L-Glutamine + H+ + Nicotinamide adenine dinucleotide phosphate - reduced => 2 L-Glutamate + Nicotinamide adenine dinucleotide phosphate  (cytosol)
   Genes: gltB and BF29_RS07330

3. Glutamate dehydrogenase  NAD, EC 1.4.1.4
   L-Glutamate + H2O + Nicotinamide adenine dinucleotide => 2-Oxoglutarate + H+ + Nicotinamide adenine dinucleotide - reduced + Ammonium  (cytosol)
   Genes: BF29_RS03155

Subsystem: Glutamate metabolism